UMP biosynthesis via salvage pathway in Mycolicibacterium sediminis

Class: Pyrimidine metabolism. Proteins placed by automatic annotation (unreviewed entries).

Sub-pathway: UMP from uracil
Step 1 of 1: uracil phosphoribosyltransferase (EC 2.4.2.9). Genes: upp_1 (MSEDJ_26250, A0A7I7QQ77), upp_2 (MSEDJ_44780, A0A7I7QVR9)
  UMP + diphosphate = 5-phospho-alpha-D-ribose 1-diphosphate + uracil [RHEA:13017]
